Organism: Legionella steelei. Proteins placed by automatic annotation (unreviewed entries).

Sub-pathway: 5-phospho-alpha-D-ribose 1-diphosphate from D-ribose 5-phosphate (route I)
Step 1 of 1: ribose-phosphate diphosphokinase (EC 2.7.6.1). Genes: prs (Lste_1628, A0A0W0ZI17)
  D-ribose 5-phosphate + ATP = 5-phospho-alpha-D-ribose 1-diphosphate + AMP + H(+) [RHEA:15609]

Not placed at a step:
Member: phosphopentomutase (EC 5.4.2.7). Genes: deoB (Lste_0336, A0A0W0ZPK9)
  alpha-D-ribose 1-phosphate = D-ribose 5-phosphate [RHEA:18793]
  2-deoxy-alpha-D-ribose 1-phosphate = 2-deoxy-D-ribose 5-phosphate [RHEA:27658]

Pathway: 5-phospho-alpha-D-ribose 1-diphosphate biosynthesis (metabolic intermediate biosynthesis) in Legionella steelei.
